One subsystem of Gut microbiome atlas model msp_0513, a genome-scale metabolic model of unclassified Clostridiales 5 (metagenomic species pangenome msp_0513): 16 reactions.
The model file names no subsystems; reactions are grouped by the subsystem or pathway that their identifiers have in BiGG, VMH, KEGG or MetaCyc, so a group may be only a fragment of its pathway.

- 2 NAD + CoA + Mevalonic acid ⇌ 2 NADH + 2 H+ + HMG-CoA in the cytosol. (R)-Mevalonate:NAD+ oxidoreductase (CoA-acetylating) (EC 1.1.1.88), no gene assigned.
- ATP + 5-phosphomevalonate ⇌ ADP + 5-diphosphomevalonate in the cytosol. ATP:(R)-5-phosphomevalonate phosphotransferase (EC 2.7.4.2), no gene assigned.
- ATP + 5-diphosphomevalonate → ADP + Phosphate + CO2 + Isopentenyldiphosphate in the cytosol. ATP:(R)-5-diphosphomevalonate carboxy-lyase (dehydrating) (EC 4.1.1.33), no gene assigned.
- Isopentenyldiphosphate ⇌ DMAPP in the cytosol. Isopentenyl-diphosphate delta3-delta2-isomerase (EC 5.3.3.2), no gene assigned.
- Isopentenyldiphosphate + DMAPP → PPi + Geranyldiphosphate in the cytosol. Dimethylallyl-diphosphate:isopentenyl-diphosphate (EC 2.5.1.1, 2.5.1.10, 2.5.1.29), no gene assigned.
- Isopentenyldiphosphate + Geranyldiphosphate → PPi + Farnesyldiphosphate in the cytosol. Geranyl-diphosphate:isopentenyl-diphosphate geranyltrans-transferase (EC 2.5.1.1, 2.5.1.10, 2.5.1.29), no gene assigned.
- Isopentenyldiphosphate + Farnesyldiphosphate → PPi + Geranylgeranyl diphosphate in the cytosol. trans,trans-Farnesyl-diphosphate:isopentenyl-diphosphate (EC 2.5.1.29), no gene assigned.
- 3 Isopentenyldiphosphate + Farnesyldiphosphate → 3 PPi + all-trans-Hexaprenyl diphosphate in the cytosol. Hexaprenyl-pyrophosphate-synthase (EC 2.5.1.83), no gene assigned.
- 7 Isopentenyldiphosphate + trans,trans,cis-Geranylgeranyl diphosphate → 7 PPi + Bactoprenyl diphosphate in the cytosol. di-trans,poly-cis-Decaprenyl-diphosphate:isopentenyl-diphosphate (EC 2.5.1.31), no gene assigned.
- CTP + 2-C-methyl-D-erythritol4-phosphate ⇌ PPi + 4--cytidine5-diphospho-2-C-methyl-D-erythritol in the cytosol. CTP: 2-C-Methyl-D-erythritol 4-phosphate cytidylyltransferase (EC 2.7.7.60), no gene assigned.
- ATP + 4--cytidine5-diphospho-2-C-methyl-D-erythritol ⇌ ADP + 2-phospho-4--cytidine5-diphospho-2-C-methyl-D-erythritol in the cytosol. ATP: 4-(Cytidine 5'-diphospho)-2-C-methyl-D-erythritol (EC 2.7.1.148), no gene assigned.
- CMP + 2-C-methyl-D-erythritol2-4-cyclodiphosphate → 2-phospho-4--cytidine5-diphospho-2-C-methyl-D-erythritol in the cytosol. 2-Phospho-4-(cytidine 5'-diphospho)-2-C-methyl-D-erythritol (EC 4.6.1.12), no gene assigned.
- NADP + 2-C-methyl-D-erythritol4-phosphate ⇌ NADPH + H+ + 1-deoxy-D-xylulose5-phosphate in the cytosol. 1-Deoxy-D-xylulose-5-phosphate isomeroreductase (EC 1.1.1.267), no gene assigned.
- 2-C-methyl-D-erythritol2-4-cyclodiphosphate + 2 Reducedferredoxin ⇌ H2O + 1-Hydroxy-2-methyl-2-butenyl 4-diphosphate + 2 Oxidizedferredoxin in the cytosol. (E)-4-hydroxy-3-methylbut-2-en-1-yl-diphosphate:oxidized ferredoxinoxidoreductase (hydrating) (EC 1.17.7.1), no gene assigned.
- NADPH + H+ + 1-Hydroxy-2-methyl-2-butenyl 4-diphosphate → H2O + NADP + Isopentenyldiphosphate in the cytosol. isopentenyl-diphosphate:NAD(P)+ oxidoreductase (EC 1.17.1.2), no gene assigned.
- NADH + H+ + 1-Hydroxy-2-methyl-2-butenyl 4-diphosphate → H2O + NAD + DMAPP in the cytosol. 1-hydroxy-2-methyl-2-(E)-butenyl 4-diphosphate reductase (dmpp) (EC 1.17.1.2), no gene assigned.

Subsystem: Terpenoid backbone biosynthesis